Phytic acid biosynthesis (lipid-independent)

Organism: Amborella trichopoda
Source: Plant Reactome R-ATR-1119434; GO: obsolete myo-inositol hexakisphosphate biosynthetic process, lipid-independent (GO:0033548)

Inferred computationally, by protein orthology, from the curated rice pathway; names of forms and residue numbers follow that pathway's proteins.

Parent pathway: Phytic acid biosynthesis

Steps, following the curated links (steps without a link are placed after those that make their inputs):

Step 1. Conversion of Glu-6P into Inositol-3P
Inputs: Glc6P
Outputs: I3P
Location: cytosol
Catalyst: MIPS2, inositol-3-phosphate synthase activity (EC 5.5.1.4)
Where:
  Glc6P = D-glucopyranose 6-phosphate
  I3P = 1D-myo-inositol 3-phosphate

Step 2. Conversion of Inositol-3P into Myo-Inositol
Inputs: I3P + H2O
Outputs: Ins + Pi
Location: cytosol
Catalyst: VTC4, inositol monophosphate 1-phosphatase activity (EC 3.1.3.25)
Where:
  Ins = myo-inositol

Step 3. Conversion of Myo-Inositol into Inositol-3P
Inputs: Ins + ATP
Outputs: I3P + ADP
Location: cytosol
Catalyst: LOC18445034, inositol 3-kinase activity (EC 2.7.1.64)

Step 4. Conversion of InsP3 into InsP4
Inputs: I(3,4,6)P3 + ATP
Outputs: I(3,4,5,6)P4 + ADP
Location: cytosol
Catalyst: ITPK, inositol-1,3,4-trisphosphate 5-kinase activity (EC 2.7.1.159)
Where:
  I(3,4,6)P3 = 1D-myo-inositol 3,4,6-trisphosphate
  I(3,4,5,6)P4 = 1D-myo-inositol 3,4,5,6-tetrakisphosphate(8-)
  ITPK = any of LOC18443476, ITPK1, ITPK4
Next: step 5

Step 5. Conversion of InsP4 into InsP5
Inputs: I(3,4,5,6)P4 + ATP
Outputs: I(1,3,4,5,6)P5 + ADP
Location: cytosol
Catalyst: ITPK, inositol-3,4,5,6-tetrakisphosphate 1-kinase activity (EC 2.7.1.134)
Where:
  I(1,3,4,5,6)P5 = myo-inositol 1,3,4,5,6-pentakisphosphate(10-)

Genes (6): ITPK1, ITPK4, LOC18443476, LOC18445034, MIPS2, VTC4